Organism: Streptomyces luteolifulvus. Proteins placed by automatic annotation (unreviewed entries).

Sub-pathway: CO(2) and NH(3) from urea (urease route)
Step 1 of 1: urease (EC 3.5.1.5). Genes: ureA (F7R91_19465, A0A6H9UXA2), ureA (F7R91_24560, A0A6H9UXI4), ureC (F7R91_24565, A0A6H9UXL0), ureB (F7R91_19460, A0A6H9UZX3), ureC (F7R91_19455, A0A6H9V201)
  urea + 2 H2O + H(+) = hydrogencarbonate + 2 NH4(+) [RHEA:20557]

Pathway: urea degradation (nitrogen metabolism) in Streptomyces luteolifulvus.
